A KEGG organism pathway
Organism: Nostocoides sp. HKS02 (Prokaryotes > Bacteria > Actinomycetota > Nostocoides)
Projected from a reference pathway through KEGG orthologs, so not all of it need apply to this organism.

Genes:
  GKE56_09655: AAA family ATPase [K03657; EC 5.6.2.4]
  GKE56_10150: exodeoxyribonuclease VII small subunit [K03602; EC 3.1.11.6]
  GKE56_04840: single-stranded DNA-binding protein [K03111]
  ssb (GKE56_13140): single-stranded DNA-binding protein [K03111]
  GKE56_01960: single-stranded DNA-binding protein [K03111]
  dnaE (GKE56_06735): DNA polymerase III subunit alpha [K02337; EC 2.7.7.7]
  GKE56_13010: DNA polymerase III subunit beta [K02338; EC 2.7.7.7]
  GKE56_11885: DNA polymerase III subunit gamma and tau [K02343; EC 2.7.7.7]
  holA (GKE56_02535): DNA polymerase III subunit delta [K02340; EC 2.7.7.7]
  GKE56_11490: DNA polymerase III subunit delta' [K02341; EC 2.7.7.7]
  GKE56_06430: DEDD exonuclease domain-containing protein [K02342; EC 2.7.7.7]
  ligA (GKE56_01495): NAD-dependent DNA ligase LigA [K01972; EC 6.5.1.2]

The pathway described above: Mismatch repair - Nostocoides sp. HKS02
KEGG pathway teh03430
Class: Genetic Information Processing > Replication and repair
